EMBL GEMs Clostridium cavendishii DSM 21758: Nucleotides and nucleic acids
Organism: Clostridium cavendishii DSM 21758
5 reactions and 1 gene.
The model file names no subsystems; reactions are grouped by the subsystem or pathway that their identifiers have in BiGG, VMH, KEGG or MetaCyc, so a group may be only a fragment of its pathway.

- H2O + 3'-AMP -> Adenosine + Phosphate in the cytosol. 3  nucleotidase  3  AMP (EC 3.1.3.6), encoded by WP_072993939.1.
- H2O + 3'-UMP -> Phosphate + Uridine in the cytosol. 3  nucleotidase  3  UMP (EC 3.1.3.6), encoded by WP_072993939.1.
- H2O + 3'-cmp -> Cytidine + Phosphate in the cytosol. 3  nucleotidase  3  cMP (EC 3.1.3.6), encoded by WP_072993939.1.
- H2O + 3'-GMP -> Guanosine + Phosphate in the cytosol. 3  nucleotidase  guanosine 3  phosphate (EC 3.1.3.6), encoded by WP_072993939.1.
- 2 H2O + O2 + Urate -> Allantoin + CO2 + Hydrogen peroxide in the cytosol. Uricase (EC 1.7.3.3), no gene assigned.